GDP-alpha-D-mannose biosynthesis in Piliocolobus tephrosceles

Class: Nucleotide-sugar biosynthesis. Proteins placed by automatic annotation (unreviewed entries).

Sub-pathway: alpha-D-mannose 1-phosphate from D-fructose 6-phosphate
Step 1 of 2: mannose-6-phosphate isomerase (EC 5.3.1.8). Genes: MPI (A0A8C9HMH6)
  D-mannose 6-phosphate = D-fructose 6-phosphate [RHEA:12356]
Step 2 of 2: phosphomannomutase (EC 5.4.2.8). Genes: ENSPTEG00000012327.1 (A0A8C9H4G7), ENSPTEG00000019740.1 (A0A8C9HDD7)
  alpha-D-mannose 1-phosphate = D-mannose 6-phosphate [RHEA:11140]

Sub-pathway: GDP-alpha-D-mannose from alpha-D-mannose 1-phosphate (GTP route)
Step 1 of 1: mannose-1-phosphate guanylyltransferase (EC 2.7.7.13). Genes: GMPPB (A0A8C9LIM1)
  alpha-D-mannose 1-phosphate + GTP + H(+) = GDP-alpha-D-mannose + diphosphate [RHEA:15229]

Not placed at a step:
Other members. Genes: ENSPTEG00000004752.1 (A0A8C9GHA7), ENSPTEG00000007248.1 (A0A8C9GLP4), GMPPB (A0A8C9LI10)
